Phosphatidylethanolamine biosynthesis in Colletotrichum nymphaeae SA-01

Class: Phospholipid metabolism. Proteins placed by automatic annotation (unreviewed entries).

Sub-pathway: phosphatidylethanolamine from CDP-diacylglycerol
Step 1 of 2: CDP-diacylglycerol--serine O-phosphatidyltransferase (EC 2.7.8.8). Genes: CNYM01_10298 (A0A135TRT1)
  a CDP-1,2-diacyl-sn-glycerol + L-serine = a 1,2-diacyl-sn-glycero-3-phospho-L-serine + CMP + H(+) [RHEA:16913]
Step 2 of 2: phosphatidylserine decarboxylase (EC 4.1.1.65). Genes: PSD1 (CNYM01_11850, A0A135UKW0), PSD2 (CNYM01_06333, A0A135UVM7)
  a 1,2-diacyl-sn-glycero-3-phospho-L-serine + H(+) = a 1,2-diacyl-sn-glycero-3-phosphoethanolamine + CO2 [RHEA:20828]

Not placed at a step:
Other members. Genes: CNYM01_02012 (A0A135URA9)
